Organism: Ceratophyllum demersum
Source: MapMan bin assignment (PLAZA 5.0)

Scaffolding subunit TFB3 (2):
CDE02G2562 CDE06G1965

Cyclin subunit (1):
CDE10G0931

Cyclin-dependent subunit (2):
CDE05G1124, CDE11G0389

MapMan bin: DNA damage response > nucleotide excision repair (NER) > multi-functional TFIIh complex > CAK kinase module
Identifier: 14.6.3.1
Parent bin: DNA damage response > nucleotide excision repair (NER) > multi-functional TFIIh complex
Child terms with annotated genes: DNA damage response > nucleotide excision repair (NER) > multi-functional TFIIh complex > CAK kinase module > scaffolding subunit TFB3 (2); DNA damage response > nucleotide excision repair (NER) > multi-functional TFIIh complex > CAK kinase module > cyclin subunit (1); DNA damage response > nucleotide excision repair (NER) > multi-functional TFIIh complex > CAK kinase module > cyclin-dependent kinase subunit (2)
